YTHDF3: predicted functional interactions
Reactome functional interaction network. Organism: Homo sapiens.

YTHDF3 has a predicted functional interaction (classifier score) with CSDE1 (0.91), PUM2 (0.89), YTHDF2 (0.90).